Ether lipid biosynthesis in Ictalurus punctatus

Class: Glycerolipid metabolism. Proteins placed by automatic annotation (unreviewed entries).

Member: alkylglycerone-phosphate synthase (EC 2.5.1.26). Genes: AGPS (W5UG46)
  a long chain fatty alcohol + a 1-acylglycerone 3-phosphate = a 1-O-alkylglycerone 3-phosphate + a long-chain fatty acid + H(+) [RHEA:36171]
  1-hexadecanoylglycerone 3-phosphate + a long-chain fatty acid = a 1-acylglycerone 3-phosphate + hexadecanoate [RHEA:40727]
  1-hexadecanoylglycerone 3-phosphate + hexadecan-1-ol = 1-O-hexadecylglycerone 3-phosphate + hexadecanoate + H(+) [RHEA:40659]
Other members. Genes: agps (A0A2D0R5I1)
